Organism: Manihot esculenta
Source: MapMan bin assignment (MapMan store resource 540)

Genes assigned to this bin (2):
- LOC110619954 (protein YIPF1 homolog)
- LOC110622021 (protein YIPF1 homolog)

MapMan bin: Vesicle trafficking > exocytic trafficking > secretory vesicle trafficking > ECHIDNA-YIP trafficking complex > component YIP5
Identifier: 22.4.3.2.3
Parent bin: Vesicle trafficking > exocytic trafficking > secretory vesicle trafficking > ECHIDNA-YIP trafficking complex
